One subsystem of EMBL GEMs Actinotalea ferrariae CF5 4, a genome-scale metabolic model of Actinotalea ferrariae CF5 4: 40 reactions and 1 gene.
The model file names no subsystems; reactions are grouped by the subsystem or pathway that their identifiers have in BiGG, VMH, KEGG or MetaCyc, so a group may be only a fragment of its pathway.

1. 3 hydroxyphenylacetic acid transport via diffusion extracellular to periplasm
   3 Hydroxyphenylacetic acid [extracellular space] <=> 3 Hydroxyphenylacetic acid [periplasm]
   Genes: WP_034226426.1

2. LalaDgluMdap (tripeptide) transport via diffusion (extracellular to periplasm)
   L-alanine-D-glutamate-meso-2,6-diaminoheptanedioate [extracellular space] <=> L-alanine-D-glutamate-meso-2,6-diaminoheptanedioate [periplasm]

3. 4-aminobutyrate transport via diffusion (extracellular to periplasm)
   4-Aminobutanoate [extracellular space] <=> 4-Aminobutanoate [periplasm]

4. N-Acetyl-D-glucosamine transport via diffusion (extracellular to periplasm)
   N-Acetyl-D-glucosamine [extracellular space] <=> N-Acetyl-D-glucosamine [periplasm]

5. Adenine transport via diffusion (extracellular to periplasm)
   Adenine [extracellular space] <=> Adenine [periplasm]

6. AMP transport via diffusion (extracellular to periplasm)
   AMP [extracellular space] <=> AMP [periplasm]

7. GlcNAc-anhMurNAc transport via diffusion (extracellular to periplasm)
   N-Acetyl-D-glucosamine(anhydrous)N-Acetylmuramic acid [extracellular space] <=> N-Acetyl-D-glucosamine(anhydrous)N-Acetylmuramic acid [periplasm]

8. L-aspartate transport via diffusion (extracellular to periplasm)
   L-Aspartate [extracellular space] <=> L-Aspartate [periplasm]

9. Cadmium (Cd+2) transport via diffusion (extracellular to periplasm)
   Cadmium [extracellular space] <=> Cadmium [periplasm]

10. Cellobiose transport transport via diffusion extracellular to periplasm
   Cellobiose [extracellular space] <=> Cellobiose [periplasm]
   Genes: WP_034226426.1

11. Cellobiose transport via permease
   Cellobiose [periplasm] => Cellobiose [cytosol]

12. CMP transport via diffusion (extracellular to periplasm)
   CMP [extracellular space] <=> CMP [periplasm]

13. Cytidine transport via diffusion (extracellular to periplasm)
   Cytidine [extracellular space] <=> Cytidine [periplasm]

14. D-Alanine transport via diffusion (extracellular to periplasm)
   D-Alanine [extracellular space] <=> D-Alanine [periplasm]

15. DAMP transport via diffusion (extracellular to periplasm)
   DAMP [extracellular space] <=> DAMP [periplasm]

16. D-arabinose transport via diffusion (extracellular to periplasm)
   D Arabinose [extracellular space] <=> D Arabinose [periplasm]
   Genes: WP_034226426.1

17. Decanoate transport via diffusion (extracellular to periplasm)
   Decanoate (n-C10:0) [extracellular space] <=> Decanoate (n-C10:0) [periplasm]

18. DCMP transport via diffusion (extracellular to periplasm)
   DCMP [extracellular space] <=> DCMP [periplasm]

19. DTMP transport via diffusion (extracellular to periplasm)
   DTMP [extracellular space] <=> DTMP [periplasm]

20. Iron (II) transport via diffusion (extracellular to periplasm)
   Fe2+ [extracellular space] <=> Fe2+ [periplasm]

21. D-fructose transport via diffusion (extracellular to periplasm)
   D-Fructose [extracellular space] <=> D-Fructose [periplasm]

22. GMP transport via diffusion (extracellular to periplasm)
   GMP [extracellular space] <=> GMP [periplasm]

23. Guanosine transport via diffusion (extracellular to periplasm)
   Guanosine [extracellular space] <=> Guanosine [periplasm]

24. H2s transport via diffusion (extracellular to periplasm)
   Hydrogen sulfide [extracellular space] <=> Hydrogen sulfide [periplasm]

25. Hexanoate transport via diffusion (extracellular to periplasm)
   Hexanoate (n-C6:0) [extracellular space] <=> Hexanoate (n-C6:0) [periplasm]

26. IMP transport via diffusion (extracellular to periplasm)
   IMP [extracellular space] <=> IMP [periplasm]

27. L-leucine transport via diffusion (extracellular to periplasm)
   L-Leucine [extracellular space] <=> L-Leucine [periplasm]

28. L-lysine transport via diffusion (extracellular to periplasm)
   L-Lysine [extracellular space] <=> L-Lysine [periplasm]

29. Melibiose transport via diffusion (extracellular to periplasm)
   Melibiose [extracellular space] <=> Melibiose [periplasm]

30. Ammonia transport via diffusion (extracellular to periplasm)
   Ammonium [extracellular space] <=> Ammonium [periplasm]
   Genes: none (spontaneous)

31. Nitrite transport via diffusion (extracellular to periplasm)
   Nitrite [extracellular space] <=> Nitrite [periplasm]

32. Nitrate transport via diffusion (extracellular to periplasm)
   Nitrate [extracellular space] <=> Nitrate [periplasm]

33. Octanoate transport via diffusion (extracellular to periplasm)
   Octanoate (n-C8:0) [extracellular space] <=> Octanoate (n-C8:0) [periplasm]

34. Raffinose transport transport via diffusion extracellular to periplasm
   Raffinose [extracellular space] <=> Raffinose [periplasm]
   Genes: WP_034226426.1

35. Ribose transport via diffusion (extracellular to periplasm)
   D-Ribose [extracellular space] <=> D-Ribose [periplasm]

36. Sulfite transport via diffusion (extracellular to periplasm)
   Sulfite [extracellular space] <=> Sulfite [periplasm]

37. UMP transport via diffusion (extracellular to periplasm)
   UMP [extracellular space] <=> UMP [periplasm]

38. Uracil transport via diffusion (extracellular to periplasm)
   Uracil [extracellular space] <=> Uracil [periplasm]

39. XMP transport via diffusion (extracellular to periplasm)
   Xanthosine 5'-phosphate [extracellular space] <=> Xanthosine 5'-phosphate [periplasm]

40. Xanthosine transport via diffusion (extracellular to periplasm)
   Xanthosine [extracellular space] <=> Xanthosine [periplasm]

Subsystem: Transport, Outer Membrane Porin